Glycine biosynthesis in Marisediminitalea alba

Class: Amino-acid biosynthesis. Proteins placed by automatic annotation (unreviewed entries).

Sub-pathway: glycine from L-serine
Step 1 of 1: glycine hydroxymethyltransferase (EC 2.1.2.1). Genes: glyA (C6Y40_17225, A0A2S9V7I5)
  (6R)-5,10-methylene-5,6,7,8-tetrahydrofolate + glycine + H2O = (6S)-5,6,7,8-tetrahydrofolate + L-serine [RHEA:15481]
